# Carbohydrate metabolism

Organism: Elaeis guineensis
Source: MapMan bin assignment (PLAZA 5.0)

Carbohydrate metabolism > sucrose metabolism (54):
p5.00_sc00001_p0134, p5.00_sc00001_p0515, p5.00_sc00004_p0188, p5.00_sc00004_p0412, p5.00_sc00005_p0009, p5.00_sc00006_p0106, p5.00_sc00010_p0037, p5.00_sc00010_p0191, p5.00_sc00012_p0031, p5.00_sc00012_p0069, p5.00_sc00012_p0070, p5.00_sc00013_p0059, p5.00_sc00014_p0250, p5.00_sc00016_p0011, p5.00_sc00017_p0017, p5.00_sc00017_p0040, p5.00_sc00017_p0118, p5.00_sc00019_p0013, p5.00_sc00026_p0001, p5.00_sc00026_p0011, p5.00_sc00029_p0018, p5.00_sc00030_p0090, p5.00_sc00032_p0099, p5.00_sc00033_p0204, p5.00_sc00037_p0055,
p5.00_sc00043_p0040, p5.00_sc00045_p0183, p5.00_sc00058_p0072, p5.00_sc00059_p0030, p5.00_sc00060_p0021, p5.00_sc00060_p0095, p5.00_sc00068_p0025, p5.00_sc00069_p0064, p5.00_sc00070_p0060, p5.00_sc00080_p0081, p5.00_sc00083_p0024, p5.00_sc00083_p0041, p5.00_sc00091_p0021, p5.00_sc00099_p0042, p5.00_sc00102_p0026, p5.00_sc00103_p0119, p5.00_sc00116_p0001, p5.00_sc00121_p0007, p5.00_sc00125_p0006, p5.00_sc00130_p0066, p5.00_sc00146_p0037, p5.00_sc00158_p0013, p5.00_sc00158_p0014, p5.00_sc00170_p0049, p5.00_sc00182_p0068,
p5.00_sc00272_p0025, p5.00_sc00337_p0015, p5.00_sc00348_p0026, p5.00_sc00481_p0016

Carbohydrate metabolism > gluconeogenesis (6):
- p5.00_sc00038_p0156
- p5.00_sc00038_p0157
- p5.00_sc00043_p0040
- p5.00_sc00071_p0123
- p5.00_sc00080_p0081
- p5.00_sc00567_p0008

Carbohydrate metabolism > fermentation (7):
p5.00_sc00034_p0020, p5.00_sc00122_p0067, p5.00_sc00042_p0093, p5.00_sc00020_p0035, p5.00_sc00013_p0063, p5.00_sc00005_p0139, p5.00_sc00034_p0019

Carbohydrate metabolism > plastidial glycolysis (24):
- p5.00_sc00001_p0681
- p5.00_sc00001_p0928
- p5.00_sc00002_p0113
- p5.00_sc00005_p0165
- p5.00_sc00010_p0140
- p5.00_sc00012_p0176
- p5.00_sc00013_p0162
- p5.00_sc00014_p0004
- p5.00_sc00014_p0040
- p5.00_sc00016_p0215
- p5.00_sc00018_p0061
- p5.00_sc00023_p0228
- p5.00_sc00030_p0086
- p5.00_sc00042_p0121
- p5.00_sc00045_p0200
- p5.00_sc00049_p0015
- p5.00_sc00049_p0076
- p5.00_sc00054_p0119
- p5.00_sc00058_p0057
- p5.00_sc00072_p0025
- p5.00_sc00072_p0066
- p5.00_sc00127_p0046
- p5.00_sc00127_p0074
- p5.00_sc00454_p0015

Carbohydrate metabolism > nucleotide sugar biosynthesis (71):
p5.00_sc00001_p0110, p5.00_sc00001_p0172, p5.00_sc00002_p0039, p5.00_sc00002_p0381, p5.00_sc00003_p0064, p5.00_sc00003_p0102, p5.00_sc00003_p0114, p5.00_sc00005_p0278, p5.00_sc00009_p0049, p5.00_sc00010_p0065, p5.00_sc00010_p0090, p5.00_sc00010_p0144, p5.00_sc00011_p0002, p5.00_sc00011_p0043, p5.00_sc00013_p0139, p5.00_sc00016_p0145, p5.00_sc00016_p0165, p5.00_sc00018_p0002, p5.00_sc00019_p0129, p5.00_sc00019_p0242, p5.00_sc00022_p0019, p5.00_sc00022_p0040, p5.00_sc00024_p0075, p5.00_sc00037_p0153, p5.00_sc00039_p0170,
p5.00_sc00042_p0018, p5.00_sc00042_p0123, p5.00_sc00047_p0019, p5.00_sc00053_p0006, p5.00_sc00059_p0087, p5.00_sc00069_p0101, p5.00_sc00070_p0081, p5.00_sc00077_p0055, p5.00_sc00079_p0038, p5.00_sc00084_p0115, p5.00_sc00094_p0057, p5.00_sc00095_p0025, p5.00_sc00099_p0007, p5.00_sc00099_p0071, p5.00_sc00099_p0111, p5.00_sc00099_p0115, p5.00_sc00112_p0029, p5.00_sc00113_p0038, p5.00_sc00116_p0019, p5.00_sc00116_p0020, p5.00_sc00116_p0041, p5.00_sc00118_p0051, p5.00_sc00151_p0023, p5.00_sc00151_p0063, p5.00_sc00166_p0044,
p5.00_sc00169_p0018, p5.00_sc00174_p0026, p5.00_sc00184_p0012, p5.00_sc00185_p0012, p5.00_sc00203_p0001, p5.00_sc00203_p0002, p5.00_sc00209_p0018, p5.00_sc00210_p0021, p5.00_sc00227_p0014, p5.00_sc00228_p0012, p5.00_sc00232_p0003, p5.00_sc00307_p0007, p5.00_sc00312_p0003, p5.00_sc00383_p0008, p5.00_sc00415_p0004, p5.00_sc01019_p0003, p5.00_sc01416_p0002, p5.00_sc02085_p0001, p5.00_sc03108_p0002, p5.00_sc03341_p0001, p5.00_sc03341_p0002

Carbohydrate metabolism > starch metabolism (57):
p5.00_sc00001_p0488, p5.00_sc00001_p0778, p5.00_sc00001_p0818, p5.00_sc00002_p0495, p5.00_sc00004_p0352, p5.00_sc00008_p0248, p5.00_sc00008_p0295, p5.00_sc00008_p0306, p5.00_sc00010_p0001, p5.00_sc00013_p0016, p5.00_sc00014_p0164, p5.00_sc00018_p0211, p5.00_sc00019_p0009, p5.00_sc00023_p0190, p5.00_sc00026_p0004, p5.00_sc00027_p0095, p5.00_sc00028_p0022, p5.00_sc00032_p0128, p5.00_sc00032_p0138, p5.00_sc00036_p0006, p5.00_sc00036_p0219, p5.00_sc00038_p0184, p5.00_sc00048_p0081, p5.00_sc00049_p0154, p5.00_sc00054_p0073,
p5.00_sc00058_p0012, p5.00_sc00058_p0119, p5.00_sc00060_p0088, p5.00_sc00065_p0048, p5.00_sc00068_p0013, p5.00_sc00081_p0027, p5.00_sc00084_p0056, p5.00_sc00093_p0012, p5.00_sc00097_p0025, p5.00_sc00097_p0049, p5.00_sc00101_p0032, p5.00_sc00101_p0033, p5.00_sc00104_p0050, p5.00_sc00108_p0007, p5.00_sc00118_p0043, p5.00_sc00118_p0064, p5.00_sc00140_p0050, p5.00_sc00147_p0022, p5.00_sc00148_p0052, p5.00_sc00167_p0037, p5.00_sc00170_p0016, p5.00_sc00179_p0005, p5.00_sc00183_p0017, p5.00_sc00197_p0037, p5.00_sc00231_p0017,
p5.00_sc00335_p0026, p5.00_sc00417_p0001, p5.00_sc00451_p0002, p5.00_sc00656_p0001, p5.00_sc01149_p0001, p5.00_sc02105_p0002, p5.00_sc03295_p0001

Carbohydrate metabolism > trehalose metabolism (11):
p5.00_sc00001_p0314 p5.00_sc00002_p0250 p5.00_sc00016_p0146 p5.00_sc00016_p0148 p5.00_sc00018_p0005 p5.00_sc00023_p0002 p5.00_sc00031_p0035 p5.00_sc00049_p0081 p5.00_sc00054_p0030 p5.00_sc00059_p0091 p5.00_sc00454_p0003

Carbohydrate metabolism > oligosaccharide metabolism (13):
p5.00_sc00012_p0004 p5.00_sc00072_p0093 p5.00_sc00033_p0202 p5.00_sc00009_p0113 p5.00_sc00008_p0265 p5.00_sc00723_p0003 p5.00_sc00349_p0006 p5.00_sc00025_p0156 p5.00_sc00012_p0005 p5.00_sc08054_p0001 p5.00_sc00007_p0222 p5.00_sc00167_p0019 p5.00_sc00087_p0012

Carbohydrate metabolism > sorbitol metabolism (5):
p5.00_sc00053_p0034, p5.00_sc00053_p0035, p5.00_sc00061_p0051, p5.00_sc00439_p0003, p5.00_sc00479_p0003

Carbohydrate metabolism > mannose metabolism (10):
p5.00_sc00001_p0767, p5.00_sc00122_p0011, p5.00_sc00129_p0026, p5.00_sc00001_p0816, p5.00_sc00439_p0003, p5.00_sc00205_p0025, p5.00_sc00129_p0025, p5.00_sc00058_p0020, p5.00_sc00002_p0125, p5.00_sc00013_p0123

Carbohydrate metabolism > galactose metabolism (1):
p5.00_sc00025_p0114

Carbohydrate metabolism > ribose metabolism (1):
- p5.00_sc00008_p0326

Carbohydrate metabolism > oxidative pentose phosphate pathway (30):
p5.00_sc00002_p0055 p5.00_sc00002_p0297 p5.00_sc00006_p0013 p5.00_sc00007_p0207 p5.00_sc00008_p0147 p5.00_sc00011_p0039 p5.00_sc00011_p0063 p5.00_sc00013_p0005 p5.00_sc00034_p0189 p5.00_sc00046_p0046 p5.00_sc00052_p0025 p5.00_sc00053_p0043 p5.00_sc00057_p0003 p5.00_sc00058_p0047 p5.00_sc00061_p0032 p5.00_sc00061_p0033 p5.00_sc00062_p0047 p5.00_sc00075_p0026 p5.00_sc00085_p0065 p5.00_sc00089_p0027 p5.00_sc00091_p0034 p5.00_sc00095_p0015 p5.00_sc00095_p0057 p5.00_sc00113_p0045 p5.00_sc00127_p0091
p5.00_sc00152_p0016 p5.00_sc00229_p0015 p5.00_sc00257_p0016 p5.00_sc00261_p0007 p5.00_sc01169_p0001

Identifier: 3
Child terms with annotated genes: Carbohydrate metabolism > sucrose metabolism (54); Carbohydrate metabolism > gluconeogenesis (6); Carbohydrate metabolism > fermentation (7); Carbohydrate metabolism > plastidial glycolysis (24); Carbohydrate metabolism > nucleotide sugar biosynthesis (71); Carbohydrate metabolism > starch metabolism (57); Carbohydrate metabolism > trehalose metabolism (11); Carbohydrate metabolism > oligosaccharide metabolism (13); Carbohydrate metabolism > sorbitol metabolism (5); Carbohydrate metabolism > mannose metabolism (10); Carbohydrate metabolism > galactose metabolism (1); Carbohydrate metabolism > ribose metabolism (1); Carbohydrate metabolism > oxidative pentose phosphate pathway (30)
